Carbohydrate metabolism > oxidative pentose phosphate pathway > oxidative phase > 6-phosphogluconolactonase
Calamus simplicifolius, MapMan bin assignment (PLAZA 5.0)

Identifier: 3.9.1.2
Parent bin: Carbohydrate metabolism > oxidative pentose phosphate pathway > oxidative phase

Genes assigned to this bin (5):
CALSI_Maker00008321, CALSI_Maker00018380, CALSI_Maker00033075, CALSI_Maker00042184, CALSI_Maker00048468
